Pentose phosphate pathway in Knoellia sinensis KCTC 19936
Subsystem of EMBL GEMs Knoellia sinensis KCTC 19936, a genome-scale metabolic model of Knoellia sinensis KCTC 19936. It holds 11 reactions and 10 genes.
The model file names no subsystems; reactions are grouped by the subsystem or pathway that their identifiers have in BiGG, VMH, KEGG or MetaCyc, so a group may be only a fragment of its pathway.

1. Beta-D-Glucose-6-phosphate NADP+ 1-oxoreductase, EC 1.1.1.49
   Nicotinamide adenine dinucleotide phosphate + Beta D glucose 6 phosphate -> 6-phospho-D-glucono-1,5-lactone + H+ + Nicotinamide adenine dinucleotide phosphate - reduced  (cytosol)
   Genes: WP_035917146.1

2. Glucose 6-phosphate dehydrogenase, EC 1.1.1.49
   D-Glucose 6-phosphate + Nicotinamide adenine dinucleotide phosphate <-> 6-phospho-D-glucono-1,5-lactone + H+ + Nicotinamide adenine dinucleotide phosphate - reduced  (cytosol)
   Genes: WP_035915511.1 or WP_035917146.1 or WP_035918042.1

3. 6-phosphogluconolactonase, EC 3.1.1.31
   6-phospho-D-glucono-1,5-lactone + H2O -> 6-Phospho-D-gluconate + H+  (cytosol)
   Genes: WP_035915507.1

4. Phosphogluconate dehydrogenase, EC 1.1.1.44
   6-Phospho-D-gluconate + Nicotinamide adenine dinucleotide phosphate -> CO2 + Nicotinamide adenine dinucleotide phosphate - reduced + D-Ribulose 5-phosphate  (cytosol)
   Genes: WP_052110004.1

5. Ribulose 5-phosphate 3-epimerase, EC 5.1.3.1
   D-Ribulose 5-phosphate <-> D-Xylulose 5-phosphate  (cytosol)
   Genes: WP_035915341.1

6. Transketolase, EC 2.2.1.1
   Alpha-D-Ribose 5-phosphate + D-Xylulose 5-phosphate <-> Glyceraldehyde 3-phosphate + Sedoheptulose 7-phosphate  (cytosol)
   Genes: WP_035915519.1

7. Transaldolase, EC 2.2.1.2
   Glyceraldehyde 3-phosphate + Sedoheptulose 7-phosphate <-> D-Erythrose 4-phosphate + D-Fructose 6-phosphate  (cytosol)
   Genes: WP_035915517.1

8. Sedoheptulose 1,7-bisphosphate D-glyceraldehyde-3-phosphate-lyase, EC 4.1.2.13
   Sedoheptulose 1,7-bisphosphate <-> Dihydroxyacetone phosphate + D-Erythrose 4-phosphate  (cytosol)

9. Transketolase, EC 2.2.1.1
   D-Erythrose 4-phosphate + D-Xylulose 5-phosphate <-> D-Fructose 6-phosphate + Glyceraldehyde 3-phosphate  (cytosol)
   Genes: WP_035915519.1

10. Phosphofructokinase (s7p), EC 2.7.1.11
   ATP + Sedoheptulose 7-phosphate -> ADP + H+ + Sedoheptulose 1,7-bisphosphate  (cytosol)
   Genes: WP_035918835.1

11. Ribose-5-phosphate isomerase, EC 5.3.1.6
   Alpha-D-Ribose 5-phosphate <-> D-Ribulose 5-phosphate  (cytosol)
   Genes: WP_035911100.1